A KEGG organism pathway
Organism: Sporosarcina pasteurii (Prokaryotes > Bacteria > Bacilli > Sporosarcina)
Genes are placed on KEGG's reference pathway by orthology. The organism may not use every step.
Only part of this genome's gene assignments is listed here.

## Reaction sequence 1
Step 1: D-Glyceraldehyde 3-phosphate + Pyruvate <=> 1-Deoxy-D-xylulose 5-phosphate. Pyruvate + D-Glyceraldehyde 3-phosphate <=> 1-Deoxy-D-xylulose 5-phosphate + CO2 (R05636, EC 2.2.1.7). Catalysed by 1-deoxy-D-xylulose-5-phosphate synthase: E2C16_05980.
Step 2: 1-Deoxy-D-xylulose 5-phosphate => 2-C-Methyl-D-erythritol 4-phosphate. 2-C-Methyl-D-erythritol 4-phosphate + NADP+ <=> 1-Deoxy-D-xylulose 5-phosphate + NADPH + H+ (R05688, EC 1.1.1.267). Catalysed by 1-deoxy-D-xylulose-5-phosphate reductoisomerase: E2C16_08460.
Step 3: 2-C-Methyl-D-erythritol 4-phosphate => 4-(Cytidine 5'-diphospho)-2-C-methyl-D-erythritol. 2-C-Methyl-D-erythritol 4-phosphate + CTP <=> 4-(Cytidine 5'-diphospho)-2-C-methyl-D-erythritol + Diphosphate (R05633, EC 2.7.7.60). Catalysed by 2-C-methyl-D-erythritol 4-phosphate cytidylyltransferase: ispD (E2C16_14120).
Step 4: 4-(Cytidine 5'-diphospho)-2-C-methyl-D-erythritol => 2-Phospho-4-(cytidine 5'-diphospho)-2-C-methyl-D-erythritol. 4-(Cytidine 5'-diphospho)-2-C-methyl-D-erythritol + ATP <=> 2-Phospho-4-(cytidine 5'-diphospho)-2-C-methyl-D-erythritol + ADP (R05634, EC 2.7.1.148). Catalysed by 4-diphosphocytidyl-2-C-methyl-D-erythritol kinase: E2C16_13110.
Step 5: 2-Phospho-4-(cytidine 5'-diphospho)-2-C-methyl-D-erythritol => 2-C-Methyl-D-erythritol 2,4-cyclodiphosphate. 2-Phospho-4-(cytidine 5'-diphospho)-2-C-methyl-D-erythritol <=> 2-C-Methyl-D-erythritol 2,4-cyclodiphosphate + CMP (R05637, EC 4.6.1.12). Catalysed by 2-C-methyl-D-erythritol 2,4-cyclodiphosphate synthase: E2C16_14125.
Step 6: 2-C-Methyl-D-erythritol 2,4-cyclodiphosphate => 1-Hydroxy-2-methyl-2-butenyl 4-diphosphate. 2-C-Methyl-D-erythritol 2,4-cyclodiphosphate + 2 Reduced ferredoxin <=> 1-Hydroxy-2-methyl-2-butenyl 4-diphosphate + H2O + 2 Oxidized ferredoxin (R08689, EC 1.17.7.1). Catalysed by (E)-4-hydroxy-3-methylbut-2-enyl-diphosphate synthase: ispG (E2C16_06265). Alternatively: 1-Hydroxy-2-methyl-2-butenyl 4-diphosphate + H2O + Oxidized flavodoxin <=> 2-C-Methyl-D-erythritol 2,4-cyclodiphosphate + Reduced flavodoxin (R10859, EC 1.17.7.3). Catalysed by (E)-4-hydroxy-3-methylbut-2-enyl-diphosphate synthase: ispG.
Step 7: 1-Hydroxy-2-methyl-2-butenyl 4-diphosphate => Isopentenyl diphosphate. 1-Hydroxy-2-methyl-2-butenyl 4-diphosphate + 2 Reduced ferredoxin + 2 H+ <=> Isopentenyl diphosphate + 2 Oxidized ferredoxin + H2O (R05884, EC 1.17.7.4). Catalysed by 4-hydroxy-3-methylbut-2-en-1-yl diphosphate reductase: E2C16_06310.
Step 8: Isopentenyl diphosphate <=> Dimethylallyl diphosphate (R01123, EC 5.3.3.2). Catalysed by isopentenyl-diphosphate Delta-isomerase: fni (E2C16_05555).

## Reaction sequence 2
Step 1: Dimethylallyl diphosphate + Isopentenyl diphosphate => Geranyl diphosphate. Dimethylallyl diphosphate + Isopentenyl diphosphate <=> Diphosphate + Geranyl diphosphate (R01658, EC 2.5.1.1). Catalysed by geranylgeranyl diphosphate synthase, type II: E2C16_05985.
Step 2: Geranyl diphosphate + Isopentenyl diphosphate => trans,trans-Farnesyl diphosphate. Geranyl diphosphate + Isopentenyl diphosphate <=> Diphosphate + trans,trans-Farnesyl diphosphate (R02003, EC 2.5.1.10). Catalysed by geranylgeranyl diphosphate synthase, type II: E2C16_05985.
Step 3: trans,trans-Farnesyl diphosphate + Isopentenyl diphosphate => Geranylgeranyl diphosphate. trans,trans-Farnesyl diphosphate + Isopentenyl diphosphate <=> Diphosphate + Geranylgeranyl diphosphate (R02061, EC 2.5.1.29). Catalysed by geranylgeranyl diphosphate synthase, type II: E2C16_05985.

## Reaction sequence 3 (genes listed for only part of it)
Step 1: Acetyl-CoA <=> Acetoacetyl-CoA. 2 Acetyl-CoA <=> CoA + Acetoacetyl-CoA (R00238, EC 2.3.1.9). Catalysed by acetyl-CoA C-acetyltransferase: E2C16_03555, E2C16_03570, E2C16_08165, E2C16_11675, E2C16_15555.
Step 2: Acetoacetyl-CoA + Acetyl-CoA => (S)-3-Hydroxy-3-methylglutaryl-CoA. Reaction R01978.
Step 3: (S)-3-Hydroxy-3-methylglutaryl-CoA => (R)-Mevalonate. Reaction R02082.
Step 4: (R)-Mevalonate => (R)-5-Phosphomevalonate. ATP + (R)-Mevalonate <=> ADP + (R)-5-Phosphomevalonate (R02245, EC 2.7.1.36). Catalysed by mevalonate kinase: mvk (E2C16_15415).
Step 5: (R)-5-Phosphomevalonate => (R)-5-Diphosphomevalonate. ATP + (R)-5-Phosphomevalonate <=> ADP + (R)-5-Diphosphomevalonate (R03245, EC 2.7.4.2). Catalysed by phosphomevalonate kinase: E2C16_15395.
Step 6: (R)-5-Diphosphomevalonate => Isopentenyl diphosphate. ATP + (R)-5-Diphosphomevalonate <=> ADP + Orthophosphate + Isopentenyl diphosphate + CO2 (R01121, EC 4.1.1.33). Catalysed by diphosphomevalonate decarboxylase: mvaD (E2C16_15400).
Step 7: Isopentenyl diphosphate <=> Dimethylallyl diphosphate. Reaction R01123 (fni), as in step 8 of reaction sequence 1.

## Further reactions
  1-Hydroxy-2-methyl-2-butenyl 4-diphosphate => Dimethylallyl diphosphate. Dimethylallyl diphosphate + 2 Oxidized ferredoxin + H2O <=> 1-Hydroxy-2-methyl-2-butenyl 4-diphosphate + 2 Reduced ferredoxin + 2 H+ (R08210, EC 1.17.7.4). Catalysed by 4-hydroxy-3-methylbut-2-en-1-yl diphosphate reductase: E2C16_06310.
  trans,trans-Farnesyl diphosphate => di-trans,poly-cis-Undecaprenyl diphosphate. trans,trans-Farnesyl diphosphate + 8 Isopentenyl diphosphate <=> di-trans,poly-cis-Undecaprenyl diphosphate + 8 Diphosphate (R06447, EC 2.5.1.31). Catalysed by undecaprenyl diphosphate synthase: E2C16_08470.
  trans,trans-Farnesyl diphosphate => all-trans-Heptaprenyl diphosphate. trans,trans-Farnesyl diphosphate + 4 Isopentenyl diphosphate <=> all-trans-Heptaprenyl diphosphate + 4 Diphosphate (R09247, EC 2.5.1.30). Catalysed by heptaprenyl diphosphate synthase component 1: E2C16_07465; heptaprenyl diphosphate synthase component 2: E2C16_07455.

The pathway described above: Terpenoid backbone biosynthesis - Sporosarcina pasteurii
KEGG pathway spae00900
Class: Metabolism > Metabolism of terpenoids and polyketides

Terpenoids, also known as isoprenoids, are a large class of natural products consisting of isoprene (C5) units. There are two biosynthetic pathways, the mevalonate pathway and the non-mevalonate pathway or the MEP/DOXP pathway, for the terpenoid building blocks: isopentenyl diphosphate (IPP) and dimethylallyl diphosphate (DMAPP). The action of prenyltransferases then generates higher-order building blocks: geranyl diphosphate (GPP), farsenyl diphosphate (FPP), and geranylgeranyl diphosphate (GGPP), which are the precursors of monoterpenoids (C10), sesquiterpenoids (C15), and diterpenoids (C20), respectively. Condensation of these building blocks gives rise to the precursors of sterols (C30) and carotenoids (C40). The MEP/DOXP pathway is absent in higher animals and fungi, but in green plants the MEP/DOXP and mevalonate pathways co-exist in separate cellular compartments. The MEP/DOXP pathway, operating in the plastids, is responsible for the formation of essential oil monoterpenes and linalyl acetate, some sesquiterpenes, diterpenes, and carotenoids and phytol. The mevalonate pathway, operating in the cytosol, gives rise to triterpenes, sterols, and most sesquiterpenes.

## Modules complete in this genome
  C10-C20 isoprenoid biosynthesis, bacteria (M00364)
  C5 isoprenoid biosynthesis, non-mevalonate pathway (M00096)
